Organism: Chryseobacterium piscium. Proteins placed by automatic annotation (unreviewed entries).

Sub-pathway: L-homocysteine from S-adenosyl-L-homocysteine
Step 1 of 1: adenosylhomocysteinase (EC 3.13.2.1). Genes: ahcY (DRF62_03060, A0A3D9BSS6)
  S-adenosyl-L-homocysteine + H2O = L-homocysteine + adenosine [RHEA:21708]

Pathway: L-homocysteine biosynthesis (amino-acid biosynthesis) in Chryseobacterium piscium.
